Polyisoprenoid biosynthesis

Organism: Vigna unguiculata
Source: Plant Reactome R-VUN-1119367; GO: isoprenoid biosynthetic process (GO:0008299)

Inferred computationally, by protein orthology, from the curated rice pathway; names of forms and residue numbers follow that pathway's proteins.

Parent pathway: Secondary metabolism

Steps (the source gives no order):

1. isopentenyl-diphosphate delta-isomerase
Equation: IPPP => DMAPP
Compartment: plastid stroma
Enzyme or catalyst: Vigun05g055500.v1.2, isopentenyl-diphosphate delta-isomerase activity (EC 5.3.3.2)
Where:
  IPPP = isopentenyl diphosphate(3-)
  DMAPP = prenyl diphosphate
Follows, from another pathway: 1-hydroxy-2-methyl-2-(E)-butenyl 4-diphosphate+NAD(P)H+H+->delta3-isopentenyl-PP+NAD(P)++H2O (in Methylerythritol phosphate pathway)

2. a trans-polyisoprenyln-PP+delta3-isopentenyl-PP->a trans-polyisoprenyln-PP+diphosphate
Equation: a trans-polyisoprenyln-PP + IPPP => a trans-polyisoprenyln-PP + PPi
Compartment: plastid stroma
Enzyme or catalyst: Vigun05g174200.v1.2, transferase activity, transferring alkyl or aryl (other than methyl) groups (EC 2.5, 2.5.1)

3. di-trans,poly-cis-decaprenylcistransferase
Equation: a cis,trans-polyisoprenyln-PP + IPPP => a cis,trans-polyisoprenyln-PP + PPi
Compartment: plastid stroma
Enzyme or catalyst: Homologues of dehydrodolichyl diphosphate synthase (LOC_OS07G41680.1), transferase activity, transferring alkyl or aryl (other than methyl) groups (EC 2.5, 2.5.1)
Where:
  Homologues of dehydrodolichyl diphosphate synthase (LOC_OS07G41680.1) = any of Vigun03g250700.v1.2, Vigun03g250800.v1.2

Genes (4): Vigun03g250700.v1.2, Vigun03g250800.v1.2, Vigun05g055500.v1.2, Vigun05g174200.v1.2